Organism: Mus musculus (translated from human by orthology)

Regulation collected from pathway and interaction resources:
- Gcg (Pro-glucagon) activates [this gene product] [CellChatDB, CellPhoneDB, CellTalkDB, EMBRACE, Fantom5, Guide2Pharma, HINT, HPMR, HPRD, Ramilowski2015, STRING, Wang, connectomeDB2020, iTALK, scConnect; PMID 9990065, 11738243, 24990862, 33239759, 117]
- Calm1 (Calmodulin-1) acts on [this gene product] [CellTalkDB, Fantom5, HPRD, iTALK; PMID 32196115, 15670850]
- Ar (Androgen receptor) regulates transcription of [this gene product] [HTRIdb; PMID 20610535]

Target: Glp2r
Identifier: Q5IXF8
Protein name: Glucagon-like peptide 2 receptor